Aminoacyl-tRNA synthetases in Amylolactobacillus amylophilus DSM 20533 JCM 1125

Genome GCF_001936335.1 (Bacilli); 23 of 26 orthologous groups present.

- AlaS, Alanyl-tRNA synthetase (COG0013; EC 6.1.1.7): LA20533_RS01660 (WP_056946460.1, 880 aa)
- AsnS, Aspartyl/asparaginyl-tRNA synthetase (COG0017; EC 6.1.1.22): LA20533_RS08140 (WP_054745066.1, 432 aa)
- ArgS, Arginyl-tRNA synthetase (COG0018; EC 6.1.1.19): LA20533_RS07750 (WP_056946094.1, 563 aa)
- AspS, Aspartyl-tRNA synthetase (COG0173; EC 6.1.1.12): LA20533_RS00160 (WP_054745011.1, 588 aa)
- CysS, Cysteinyl-tRNA synthetase (COG0215; EC 6.1.1.16): LA20533_RS01950 (WP_054745589.1, 472 aa)
- GatA, Asp-tRNAAsn/Glu-tRNAGln amidotransferase A subunit or related amidase (COG0154; EC 6.3.5.7): LA20533_RS06195 (WP_056946864.1, 479 aa)
- GatB, Asp-tRNAAsn/Glu-tRNAGln amidotransferase B subunit (COG0064): LA20533_RS06200 (WP_054746360.1, 476 aa)
- GatC, Asp-tRNAAsn/Glu-tRNAGln amidotransferase C subunit (COG0721): LA20533_RS06190 (WP_054746358.1, 101 aa)
- GlyS, Glycyl-tRNA synthetase beta subunit (COG0751; EC 6.1.1.14): LA20533_RS00085 (WP_056946187.1, 688 aa)
- GlyQ, Glycyl-tRNA synthetase alpha subunit (COG0752; EC 6.1.1.14): LA20533_RS00090 (WP_056946189.1, 303 aa)
- HisS, Histidyl-tRNA synthetase (COG0124; EC 6.1.1.21): LA20533_RS00165 (WP_054745009.1, 428 aa)
- IleS, Isoleucyl-tRNA synthetase (COG0060; EC 6.1.1.5): LA20533_RS07555 (WP_056946070.1, 925 aa)
- LeuS, Leucyl-tRNA synthetase (COG0495; EC 6.1.1.4): LA20533_RS01195 (WP_056947042.1, 804 aa)
- LysU, Lysyl-tRNA synthetase (class II) (COG1190; EC 6.1.1.6): LA20533_RS02525 (WP_056946807.1, 493 aa)
- MetG, Methionyl-tRNA synthetase (COG0143; EC 6.1.1.10): LA20533_RS02740 (WP_056946700.1, 670 aa)
- PheS, Phenylalanyl-tRNA synthetase alpha subunit (COG0016; EC 6.1.1.20): LA20533_RS00895 (WP_056946380.1, 349 aa)
- PheT, Phenylalanyl-tRNA synthetase beta subunit (COG0072; EC 6.1.1.20): LA20533_RS00890 (WP_056946378.1, 802 aa)
- ProS, Prolyl-tRNA synthetase (COG0442; EC 6.1.1.15): LA20533_RS00390 (WP_056946257.1, 564 aa)
- SerS, Seryl-tRNA synthetase (COG0172; EC 6.1.1.11): LA20533_RS05990 (WP_056945820.1, 427 aa)
- TrpS, Tryptophanyl-tRNA synthetase (COG0180; EC 6.1.1.2): LA20533_RS02805 (WP_056946711.1, 338 aa)
- TyrS, Tyrosyl-tRNA synthetase (COG0162; EC 6.1.1.1): LA20533_RS02940 (WP_054746269.1, 421 aa)
- ThrS, Threonyl-tRNA synthetase (COG0441; EC 6.1.1.3): LA20533_RS01035 (WP_056946998.1, 644 aa)
- ValS, Valyl-tRNA synthetase (COG0525; EC 6.1.1.9): LA20533_RS07435 (WP_056946051.1, 879 aa)
Not found in this genome: GRS1 (COG0423), LysS (COG1384), SepRS (COG2024)
